Organism: Aerococcus viridans. Proteins placed by automatic annotation (unreviewed entries).

Sub-pathway: (R,R)-butane-2,3-diol from pyruvate
Step 2 of 3: acetolactate decarboxylase (EC 4.1.1.5). Genes: budA (CJ191_02560, A0A2N6UFC5)
  (2S)-2-acetolactate + H(+) = (R)-acetoin + CO2 [RHEA:21580]

Pathway: (R,R)-butane-2,3-diol biosynthesis (polyol metabolism) in Aerococcus viridans.
